FMN biosynthesis in Nocardioides anomalus

Class: Cofactor biosynthesis. Proteins placed by automatic annotation (unreviewed entries).

Sub-pathway: FMN from riboflavin (ATP route)
Step 1 of 1: riboflavin kinase (EC 2.7.1.26); FAD synthase (EC 2.7.7.2). Genes: G5V58_06305 (A0A6G6WB30)
  riboflavin + ATP = FMN + ADP + H(+) [RHEA:14357]
  FMN + ATP + H(+) = FAD + diphosphate [RHEA:17237]
